Organism: Solemya pervernicosa gill symbiont. Proteins placed by automatic annotation (unreviewed entries).

Sub-pathway: L-cysteine from L-serine
Step 2 of 2: cysteine synthase (EC 2.5.1.47). Genes: BOW53_01475 (A0A1T2LAQ7)
  O-acetyl-L-serine + hydrogen sulfide = L-cysteine + acetate [RHEA:14829]

Pathway: L-cysteine biosynthesis (amino-acid biosynthesis) in Solemya pervernicosa gill symbiont.
